# SEMA3C
Organism: Callithrix jacchus

Receptors in cell-cell communication lists:
- NRP1: listed by ConnectomeDB2025; inferred from the human pair; PMID 26053665, 26194913, 9331348, 9883722
- NRP2: listed by ConnectomeDB2025; inferred from the human pair; PMID 10196546, 9331348
- PLXNA4: listed by ConnectomeDB2025; inferred from the human pair; PMID 29661844
- PLXNB1: listed by ConnectomeDB2025; inferred from the human pair; PMID 29348142
- PLXND1: listed by ConnectomeDB2025; inferred from the human pair; PMID 15239958, 26194913